1-deoxy-D-xylulose 5-phosphate biosynthesis in Acinetobacter courvalinii

Class: Metabolic intermediate biosynthesis. Proteins placed by automatic annotation (unreviewed entries).

Sub-pathway: 1-deoxy-D-xylulose 5-phosphate from D-glyceraldehyde 3-phosphate and pyruvate
Step 1 of 1: 1-deoxy-D-xylulose-5-phosphate synthase (EC 2.2.1.7). Genes: dxs (F888_00888, N9RCX6)
  D-glyceraldehyde 3-phosphate + pyruvate + H(+) = 1-deoxy-D-xylulose 5-phosphate + CO2 [RHEA:12605]
